EMBL GEMs Mucilaginibacter paludis DSM 18603: genome-scale metabolic model of Mucilaginibacter paludis DSM 18603
Built automatically with CarveMe from the RefSeq genome (Machado et al. 2018, PMID 30192979).

The model has 1736 reactions, 1242 metabolites and 820 genes. Metabolites by compartment: cytosol 871, periplasm 205, extracellular space 166.
The model file names no subsystems; reactions are grouped by the subsystem or pathway that their identifiers have in BiGG, VMH, KEGG or MetaCyc, so a group may be only a fragment of its pathway.

Subsystems (reactions, genes):
- Exchange and demand reactions: 167, 0
- Glycerophospholipid metabolism: 131, 20
- Cofactor and Prosthetic Group Biosynthesis: 128, 112
- Transport, Inner Membrane: 111, 48
- Cell Envelope Biosynthesis: 109, 44
- Nucleotide Salvage Pathway: 104, 61
- Alternate Carbon Metabolism: 100, 93
- Transport, Outer Membrane Porin: 80, 4
- Transport: 65, 44
- Lipopolysaccharide Biosynthesis / Recycling: 57, 31
- Membrane Lipid Metabolism: 43, 22
- Transport, extracellular: 36, 22
- Inorganic Ion Transport and Metabolism: 30, 22
- Murein Recycling: 25, 18
- Arginine and proline metabolism: 25, 21
- Glycolysis / Gluconeogenesis: 25, 38
- Transport, Outer Membrane: 22, 12
- Purine and Pyrimidine Biosynthesis: 22, 21
- Valine, leucine, and isoleucine metabolism: 20, 16
- Reactions with no subsystem: 20, 17
- Methionine Metabolism: 19, 14
- Tyrosine, Tryptophan, and Phenylalanine Metabolism: 18, 17
- Lysine metabolism: 16, 10
- Murein Biosynthesis: 13, 9
- Cysteine Metabolism: 13, 17
- Threonine and Lysine Metabolism: 13, 19
- Oxidative Phosphorylation: 13, 20
- Pyruvate metabolism: 12, 16
- Folate Metabolism: 12, 10
- Histidine metabolism: 12, 12
- Pentose phosphate pathway: 12, 16
- Amino acids and related molecules: 11, 7
- Citric Acid Cycle: 10, 13
- Membrane Metabolism: 10, 1
- Glycine and Serine Metabolism: 9, 13
- Nitrogen metabolism: 8, 7
- Vitamins and Cofactor Biosynthesis: 8, 7
- 4 hydroxyphenylacetate catabolism: 7, 2
- Alanine and Aspartate Metabolism: 7, 8
- NAD Metabolism: 7, 4
- Galactose metabolism: 6, 3
- Lipids: 6, 5
- Central Metabolism: 6, 11
- Xylan Metabolism: 6, 4
- Tyrosine metabolism: 5, 4
- Sulfur metabolism: 5, 4
- Pyrimidine metabolism: 5, 4
- Valine, leucine and isoleucine degradation: 5, 2
- Glutamate metabolism: 5, 6
- Anaplerotic Reactions: 5, 5
- Nucleotides and nucleic acids: 4, 5
- Lysine biosynthesis: 4, 3
- Methylglyoxal Metabolism: 4, 7
- Starch and sucrose metabolism: 4, 5
- Glyoxylate Metabolism: 4, 1
- Pentose and glucuronate interconversions: 3, 2
- Fatty Acid Degradation: 3, 4
- Riboflavin metabolism: 3, 3
- Propanoate metabolism: 3, 4
- Butanoate metabolism: 3, 4
- Nucleotide Metabolism: 3, 3
- TCA cycle: 3, 7
- Amino Acid Metabolism: 3, 3
- Pyrimidine catabolism: 3, 2
- Fatty Acid Metabolism: 3, 1
- Carbohydrates and related molecules: 3, 3
- Glycine, serine, alanine, and threonine metabolism: 3, 2
- Mannan Metabolism: 3, 1
- Nucleotides: 2, 3
- Glycine, serine and threonine metabolism: 2, 1
- Alternate Carbon and Nitrogen source, Amines and Polyamines Metabolism: 2, 2
- Aromatic Compound degradation: 2, 1
- Other Amino Acid Metabolism: 2, 2
- cyanophycin metabolism: 2, 2
- Membrane bioenergetics: 2, 1
- Folate biosynthesis: 2, 2
- Polyprenyl Metabolism: 2, 1
- Fatty acid activation: 2, 2
- Putative Transporters: 2, 0
- Glucan Metabolism: 2, 3
- Glutathione metabolism: 2, 2
- Laminarine Metabolism: 2, 3
- Biomass and maintenance functions: 2, 4
- Gluconeogenesis: 2, 1
- Respiration: 2, 2
- Urea cycle and metabolism of amino groups: 1, 0
- Aromatic Compounds Degradation, B Ketoadipate pathway: 1, 1
- Pyruvate Met: 1, 1
- IMP Biosynthesis: 1, 2
- Glycerolipid metabolism: 1, 2
- Redox Metabolism: 1, 1
- Starch metabolism: 1, 1
- Phenylalanine, tyrosine and tryptophan biosynthesis: 1, 2
- Urea cycle/amino group metabolism: 1, 0
- Transport, ABC system: 1, 0
- Purine metabolism: 1, 1
- UTP/CTP de novo Synthesis: 1, 1
- Tetrahydrobiopterin: 1, 1
- Fatty acid synthesis: 1, 0
- Methane metabolism: 1, 2
- Energy Metabolism: 1, 0
- One carbon pool by folate: 1, 2
- Glycogen Metabolism: 1, 1
- Glyoxylate and dicarboxylate metabolism: 1, 1
- Calvin cycle/Pentose phosphate pathway: 1, 1
- Respiratory chain: 1, 1
- Inositol phosphate metabolism: 1, 1
- 1 2 Propanediol Catabolism: 1, 1
- Inositol Metabolism: 1, 1
- Other: 1, 0
- Nitrite metabolism: 1, 1
- Arabinogalactan biosynthesis: 1, 1
- Photorespiration/Glyoxylate Degredation: 1, 2
- Aromatic Acid Breakdown: 1, 1
- Homogentisate Pathway: 1, 1
- Vitamin B6 metabolism: 1, 1
- Pyridoxine Metabolism: 1, 1
- Alternate Carbon source: 1, 0
- Fructose and mannose metabolism: 1, 1
- Glycogen and sucrose metabolism: 1, 1
- Lipopolysaccharide biosynthesis: 1, 1
- Cofactor and Prosthetic Group Metabolism: 1, 6
- Thiamine metabolism: 1, 1
- UREA CYCLE: 1, 3

Biomass reaction Biomass reaction: 0.000215957 10-Formyltetrahydrofolate + 0.497466 L-Alanine + 0.000215957 S-Adenosyl-L-methionine + 0.286451 L-Arginine + 0.233442 L-Asparagine + 0.233442 L-Aspartate + 52.4155 ATP + 0.00504062 Calcium + 0.00504062 Chloride + 0.000557809 Coenzyme A + 9.68419e-05 Co2+ + 0.129292 CTP + 0.000686609 Cu2+ + 0.0886878 L-Cysteine + 0.0253397 DATP + 0.0261638 DCTP + 0.0261638 DGTP + 0.0253397 DTTP + 0.000215957 Flavin adenine dinucleotide oxidized + 0.00650293 Fe2+ + 0.00756142 Fe3+ + 0.254849 L-Glutamine + 0.254849 L-Glutamate + 0.59329 Glycine + 0.208303 GTP + 47.0666 H2O + 0.0917461 L-Histidine + 0.281354 L-Isoleucine + 0.189029 Potassium + 0.436303 L-Leucine + 0.332324 L-Lysine + 0.148832 L-Methionine + 0.00840103 Magnesium + 0.000215957 5,10-Methylenetetrahydrofolate + 0.000669178 Mn2+ + 9.68419e-05 Menaquinol 8 + 0.00177318 Nicotinamide adenine dinucleotide + 0.000432883 Nicotinamide adenine dinucleotide phosphate + 0.179414 L-Phenylalanine + 0.214074 L-Proline + 0.000215957 Pyridoxal 5'-phosphate + 0.000215957 Riboflavin + 0.208977 L-Serine + 0.004201 Sulfate + 0.000215957 5,6,7,8-Tetrahydrofolate + 0.000215957 Thiamine diphosphate + 0.245675 L-Threonine + 0.0550478 L-Tryptophan + 0.133541 L-Tyrosine + 0.0968419 Undecaprenyl-diphospho-N-acetylmuramoyl-(N-acetylglucosamine)-L-ala-D-glu-meso-2,6-diaminopimeloyl-D-ala-D-ala + 0.139553 UTP + 0.409798 L-Valine + 0.000330231 Zinc => 52.2462 ADP + 52.2462 H+ + 52.242 Phosphate + 0.749462 Diphosphate